Lelliottia_amnigena_S30_bc30_testmultiplegenomes (TheMEMOLab/SalmonMicrobialGenomeAtlas_SMGA): Urea cycle
Organism: Lelliottia amnigena
7 reactions and 16 genes.

1. N-acetylglutamate synthase (ACGS), EC 2.3.1.1
   Acetyl-CoA + L-glutamate → N-acetyl-L-glutamate(2-) + CoA + H+  (cytosol)
   Genes: Lelliottia_amnigena_S30_bc30__testmultiplegenomes.RAST.CDS.3119 or (Lelliottia_amnigena_S30_bc30__testmultiplegenomes.RAST.CDS.3734 or Lelliottia_amnigena_S30_bc30__testmultiplegenomes.RAST.CDS.4645 or Lelliottia_amnigena_S30_bc30__testmultiplegenomes.RAST.CDS.2412 or Lelliottia_amnigena_S30_bc30__testmultiplegenomes.RAST.CDS.4642 or Lelliottia_amnigena_S30_bc30__testmultiplegenomes.RAST.CDS.3098 or Lelliottia_amnigena_S30_bc30__testmultiplegenomes.RAST.CDS.4479 or Lelliottia_amnigena_S30_bc30__testmultiplegenomes.RAST.CDS.3720)

2. Acetylornithine deacetylase, reversible (ACODAr)
   N(2)-acetyl-L-ornithine + H2O ⇌ Acetate + Ornithine  (cytosol)
   Genes: Lelliottia_amnigena_S30_bc30__testmultiplegenomes.RAST.CDS.2277

3. ornithine carbamoyltransferase (OCBT), EC 2.1.3.3
   Carbamoyl phosphate + Ornithine ⇌ L-citrulline + H+ + phosphate  (cytosol)
   Genes: Lelliottia_amnigena_S30_bc30__testmultiplegenomes.RAST.CDS.1634 or Lelliottia_amnigena_S30_bc30__testmultiplegenomes.RAST.CDS.1639 or Lelliottia_amnigena_S30_bc30__testmultiplegenomes.RAST.CDS.1635

4. Ornithine Decarboxylase (ORNDC), EC 4.1.1.17
   H+ + Ornithine → CO2 + Putrescine  (cytosol)
   Genes: Lelliottia_amnigena_S30_bc30__testmultiplegenomes.RAST.CDS.894 or Lelliottia_amnigena_S30_bc30__testmultiplegenomes.RAST.CDS.2986

5. Spermidine Synthase (SPMS), EC 2.5.1.16
   S-Adenosylmethioninamine + Putrescine → 5-Methylthioadenosine + H+ + Spermidine  (cytosol)
   Genes: Lelliottia_amnigena_S30_bc30__testmultiplegenomes.RAST.CDS.1387

6. N-acetyl-g-glutamyl-phosphate reductase (AGPR), EC 1.2.1.38
   2-acetamido-5-oxopentanoate + NADP+ + phosphate ⇌ N-acetyl-L-gamma-glutamyl phosphate(3-) + H+ + NADPH  (cytosol)
   Genes: Lelliottia_amnigena_S30_bc30__testmultiplegenomes.RAST.CDS.2278

7. L-Glutamate 5-Semialdehyde Dehydratase (Spontaneous) (G5SADs)
   L-Glutamate 5-semialdehyde → 1-Pyrroline-5-carboxylate + H2O + H+  (cytosol)

Genes: Lelliottia_amnigena_S30_bc30__testmultiplegenomes.RAST.CDS.3119, Lelliottia_amnigena_S30_bc30__testmultiplegenomes.RAST.CDS.3734, Lelliottia_amnigena_S30_bc30__testmultiplegenomes.RAST.CDS.4645, Lelliottia_amnigena_S30_bc30__testmultiplegenomes.RAST.CDS.2412, Lelliottia_amnigena_S30_bc30__testmultiplegenomes.RAST.CDS.4642, Lelliottia_amnigena_S30_bc30__testmultiplegenomes.RAST.CDS.3098, Lelliottia_amnigena_S30_bc30__testmultiplegenomes.RAST.CDS.4479, Lelliottia_amnigena_S30_bc30__testmultiplegenomes.RAST.CDS.3720, Lelliottia_amnigena_S30_bc30__testmultiplegenomes.RAST.CDS.2277, Lelliottia_amnigena_S30_bc30__testmultiplegenomes.RAST.CDS.2278, Lelliottia_amnigena_S30_bc30__testmultiplegenomes.RAST.CDS.1634, Lelliottia_amnigena_S30_bc30__testmultiplegenomes.RAST.CDS.1639, Lelliottia_amnigena_S30_bc30__testmultiplegenomes.RAST.CDS.1635, Lelliottia_amnigena_S30_bc30__testmultiplegenomes.RAST.CDS.894, Lelliottia_amnigena_S30_bc30__testmultiplegenomes.RAST.CDS.2986, Lelliottia_amnigena_S30_bc30__testmultiplegenomes.RAST.CDS.1387